One subsystem of AGORA2 Bacillus pseudomycoides Rock1 4, a genome-scale metabolic model of Bacillus pseudomycoides Rock1 4, version 2.01: 5 reactions and 3 genes.

1. D-Fructose 1-Phosphate D-Glyceraldehyde-3-Phosphate-Lyase, EC 4.1.2.13
   D-Fructose 1-phosphate <-> Dihydroxyacetone phosphate + D-Glyceraldehyde  (cytosol)
   Genes: Bacillus_pseudomycoides_Rock1_4__.RAST.CDS.4736

2. Hexokinase (D-Fructose:ATP), EC 2.7.1.1, 2.7.1.4
   ATP + D-Fructose -> ADP + D-Fructose 6-phosphate + H+  (cytosol)

3. Mannose-6-Phosphate Isomerase, EC 5.3.1.8
   D-Mannose 6-phosphate <-> D-Fructose 6-phosphate  (cytosol)
   Genes: Bacillus_pseudomycoides_Rock1_4__.RAST.CDS.2508

4. mannose-1-phosphate guanylyltransferase, EC 2.7.7.13
   GTP + H+ + D-Mannose 1-phosphate -> GDP-alpha-D-mannose(2-) + Diphosphate  (cytosol)
   Genes: Bacillus_pseudomycoides_Rock1_4__.RAST.CDS.3652

5. Phosphomannomutase, EC 5.4.2.8
   D-Mannose 1-phosphate <-> D-Mannose 6-phosphate  (cytosol)
   Genes: Bacillus_pseudomycoides_Rock1_4__.RAST.CDS.3652

Genes: Bacillus_pseudomycoides_Rock1_4__.RAST.CDS.4736, Bacillus_pseudomycoides_Rock1_4__.RAST.CDS.3652, Bacillus_pseudomycoides_Rock1_4__.RAST.CDS.2508

Subsystem: Fructose and mannose metabolism